Organism: Brassica napus
Source: MapMan bin assignment (PLAZA 5.0)

Genes assigned to this bin (4):
A02p09860, A10p12400, C02p16390, C09p45860

MapMan bin: RNA processing > RNA modification > thiolation > CTU1-URM1 pathway > adenylyltransferase (CNX5)
Identifier: 16.5.5.1.3
Parent bin: RNA processing > RNA modification > thiolation > CTU1-URM1 pathway
